One subsystem of Path2Models BMID000000142071, a genome-scale metabolic model of Cyanobacterium stanieri (strain ATCC 29140 / PCC 7202): 18 reactions and 14 genes.
The model assigns no subsystems; reactions are grouped by the KEGG pathway of their KEGG reaction, so a group may be only a fragment of its pathway. Arrows are two-way because the pipeline did not curate directions.

1. pyruvate:pyruvate acetaldehydetransferase (decarboxylating), EC 2.2.1.6, 4.1.3.18
   H(+) + 2 pyruvate <-> CO(2) + 2-acetyllactate  (intracellular)
   Genes: Cyast_1132 or Cyast_1765 or Cyast_2526

2. 2,3-Dihydroxy-3-methylbutanoate:NADP+ oxidoreductase (isomerizing), EC 1.1.1.86
   H(+) + 2-acetyllactate + NADPH <-> NADP(+) + 2,3-dihydroxy-3-methylbutanoate  (intracellular)
   Genes: Cyast_1857

3. 2,3-Dihydroxy-3-methylbutanoate hydro-lyase, EC 4.2.1.9
   2,3-dihydroxy-3-methylbutanoate <-> H2O + 3-methyl-2-oxobutanoate  (intracellular)
   Genes: Cyast_0275

4. L-Valine:2-oxoglutarate aminotransferase, EC 2.6.1.42, 2.6.1.6
   3-methyl-2-oxobutanoate + L-glutamate <-> L-valine zwitterion + 2-oxoglutarate  (intracellular)
   Genes: Cyast_1614

5. 5,10-Methylenetetrahydrofolate:3-methyl-2-oxobutanoate hydroxymethyltransferase, EC 2.1.2.11
   (6R)-5,10-methylenetetrahydrofolate + H2O + 3-methyl-2-oxobutanoate <-> (6S)-5,6,7,8-tetrahydrofolate + 2-dehydropantoate  (intracellular)
   Genes: Cyast_2444

6. L-aspartate 1-carboxy-lyase (beta-alanine-forming), EC 4.1.1.11, 4.1.1.15
   H(+) + L-aspartate(1-) <-> CO(2) + beta-alanine zwitterion  (intracellular)
   Genes: Cyast_2879

7. (R)-Pantoate:beta-alanine ligase (AMP-forming), EC 6.3.2.1
   H(+) + diphosphate(3-) + AMP + (R)-pantothenate <-> beta-alanine zwitterion + ATP + (R)-pantoate  (intracellular)
   Genes: Cyast_1414

8. Pantothenate amidohydrolase, EC 3.5.1.22
   H2O + (R)-pantothenate <-> beta-alanine zwitterion + (R)-pantoate  (intracellular)
   Genes: Cyast_1414

9. N-[(R)-4'-Phosphopantothenoyl]-L-cysteine carboxy-lyase, EC 4.1.1.36
   H(+) + N-[(R)-4-phosphonatopantothenoyl]-L-cysteinate <-> CO(2) + D-pantetheine 4'-phosphate  (intracellular)
   Genes: Cyast_1563

10. ATP:pantothenate 4'-phosphotransferase, EC 2.7.1.33, 2.7.1.34
   H(+) + D-pantetheine 4'-phosphate + ADP <-> pantetheine + ATP  (intracellular)
   Genes: Cyast_1092

11. ATP:pantetheine-4'-phosphate adenylyltransferase, EC 2.7.7.3
   H(+) + ATP + D-pantetheine 4'-phosphate <-> diphosphate(3-) + 3'-dephospho-CoA(2-)  (intracellular)
   Genes: Cyast_1187

12. ATP:dephospho-CoA 3'-phosphotransferase, EC 2.7.1.24
   H(+) + CoA + ADP <-> ATP + 3'-dephospho-CoA(2-)  (intracellular)
   Genes: Cyast_2885

13. Dephospho-CoA nucleotidohydrolase, EC 3.6.1.9
   H2O + 3'-dephospho-CoA(2-) <-> 2 H(+) + AMP + D-pantetheine 4'-phosphate  (intracellular)
   Genes: Cyast_1187

14. (R)-4'-Phosphopantothenate:L-cysteine ligase, EC 6.3.2.5
   H(+) + diphosphate(3-) + AMP + N-[(R)-4-phosphonatopantothenoyl]-L-cysteinate <-> ATP + (R)-4'-phosphopantothenate + L-cysteine zwitterion  (intracellular)
   Genes: Cyast_1563

15. (R)-4'-Phosphopantothenate:L-cysteine ligase, EC 6.3.2.5
   (R)-4'-phosphopantothenate + L-cysteine zwitterion + CTP(3-) <-> H(+) + diphosphate(3-) + CMP + N-[(R)-4-phosphonatopantothenoyl]-L-cysteinate  (intracellular)
   Genes: Cyast_1563

16. ATP:pantothenate 4'-phosphotransferase, EC 2.7.1.33
   H(+) + N-[(R)-4-phosphonatopantothenoyl]-L-cysteinate + ADP <-> ATP + N-[(R)-pantothenoyl]-L-cysteinate  (intracellular)
   Genes: Cyast_1092

17. ATP:pantothenate 4'-phosphotransferase, EC 2.7.1.33
   H(+) + (R)-4'-phosphopantothenate + ADP <-> ATP + (R)-pantothenate  (intracellular)
   Genes: Cyast_1092

18. CoA:apo-[acyl-carrier-protein] pantetheinephosphotransferase, EC 2.7.8.-, 2.7.8.7
   CoA + apo-[acyl-carrier protein] <-> adenosine 3',5'-bisphosphate + holo-[acyl-carrier protein]  (intracellular)
   Genes: Cyast_0668

Subsystem: Pantothenate and CoA biosynthesis